A KEGG organism pathway
Organism: Falco cherrug (Saker falcon) (Eukaryotes > Animals > Birds > Falconiformes)
Genes are placed on KEGG's reference pathway by orthology. The organism may not use every step.

[Interactions and regulation (reference wiring, genes placed by orthology)]
* INS activates IGF1R.
* IGF1 activates IGF1R.
* Progesterone is linked to PGR, AR and AURKA (relation type not given).
* AURKA activates CPEB1 group (CPEB1, CPEB2, CPEB3, CPEB4) by phosphorylation.
* PLK1 activates CPEB1 group by phosphorylation.
* MOS activates MAP2K1 by phosphorylation.
* MAP2K1 activates MAPK1 by phosphorylation.
* MAPK1 activates RPS6KA2 group (RPS6KA2, RPS6KA6, RPS6KA1, RPS6KA3) by phosphorylation.
* RPS6KA2 group activates BUB1 by phosphorylation.
* BUB1 activates MAD2L1/MAD1L1/MAD2L2.
* BUB1 acts indirectly on SGO1.
* MAD2L1/MAD1L1/MAD2L2 inhibits ANAPC1 group (ANAPC1, ANAPC2, CDC27, ANAPC4, ANAPC5, CDC16, ANAPC7, CDC23, ANAPC10, ANAPC13, ANAPC15, ANAPC16) by phosphorylation.
* SGO1 binds the complex of PPP2R5E group (PPP2R5E, PPP2R5C, PPP2R5A, PPP2R5D) + PPP2R1A/PPP2CB/PPP2CA.
* CALM1 group (CALM1, CALM2, CALML4, 102058709 [CALM]) activates PPP3CC group (PPP3CC, PPP3CB, PPP3CA, PPP3R1) and CAMK2A/CAMK2G/CAMK2D.
* PPP3CC group activates the complex of ANAPC1 group + CDC20 by dephosphorylation.
* The complex of ANAPC1 group + CDC20 inhibits PTTG1 and CCNB1 by ubiquitination.
* PTTG1 inhibits ESPL1.
* CAMK2A/CAMK2G/CAMK2D inhibits FBXO43 by phosphorylation.
* FBXO43 inhibits CDC20.
* The complex of RBX1/CUL1/SKP1 + BTRC/FBXW11 inhibits FBXO5.
* FBXO5 inhibits CDC20.
* The complex of RBX1/CUL1/SKP1 + BTRC/FBXW11 inhibits FBXO43.
* CCNE1/CCNE2 inhibits ANAPC1 group by phosphorylation.
* PPP2R1A/PPP2CB/PPP2CA activates FBXO43 by dephosphorylation.
* PLK1 inhibits FBXO43 by phosphorylation.
* The complex of RBX1/CUL1/SKP1 + BTRC/FBXW11 inhibits FBXO43.
* The complex of ANAPC1 group + CDC20 inhibits CCNB2 by ubiquitination.
* The complex of CDK1 + CCNB2 activates SLK/102059624 [SLK] and CPEB1 group by phosphorylation.
* SLK/102059624 [SLK] activates PLK1 by phosphorylation.
* The complex of ANAPC1 group + CDC20 inhibits CCNB2 and PTTG1 by ubiquitination.
* The complex of CCNB1 + CDK1 inhibits FBXO43 by phosphorylation.

[Genes]
* INS (102054961): LOW QUALITY PROTEIN: insulin [K04526]
* IGF1 (102060062): insulin-like growth factor I [K05459]
* IGF1R (102046128): insulin-like growth factor 1 receptor isoform X1 [K05087; EC 2.7.10.1]
* PGR (102053494): progesterone receptor [K08556]
* AR (102046772): androgen receptor [K08557]
* ADCY1 (102056699): adenylate cyclase type 1 [K08041; EC 4.6.1.1]
* ADCY2 (102049688): adenylate cyclase type 2 isoform X1 [K08042; EC 4.6.1.1]
* ADCY3 (102047195): LOW QUALITY PROTEIN: adenylate cyclase type 3 [K08043; EC 4.6.1.1]
* ADCY5 (102049855): adenylate cyclase type 5 isoform X1 [K08045; EC 4.6.1.1]
* ADCY6 (102050328): adenylate cyclase type 6 [K08046; EC 4.6.1.1]
* ADCY7 (102052224): adenylate cyclase type 7 [K08047; EC 4.6.1.1]
* ADCY8 (102056487): adenylate cyclase type 8 isoform X1 [K08048; EC 4.6.1.1]
* ADCY9 (102047847): adenylate cyclase type 9 [K08049; EC 4.6.1.1]
* PRKACB (102052736): cAMP-dependent protein kinase catalytic subunit beta isoform X1 [K04345; EC 2.7.11.11]
* AURKA (102053373): aurora kinase A [K11481; EC 2.7.11.1]
* CPEB1 (102059685): cytoplasmic polyadenylation element-binding protein 1 isoform X1 [K02602]
* CPEB2 (102049221): cytoplasmic polyadenylation element-binding protein 2 isoform X1 [K02602]
* CPEB3 (102053669): cytoplasmic polyadenylation element-binding protein 3 isoform X1 [K02602]
* CPEB4 (102056150): cytoplasmic polyadenylation element-binding protein 4 isoform X2 [K02602]
* MOS (102048384): proto-oncogene serine/threonine-protein kinase mos [K04367; EC 2.7.11.1]
* MAP2K1 (102053397): dual specificity mitogen-activated protein kinase kinase 1 isoform X1 [K04368; EC 2.7.12.2]
* MAPK1 (102048221): LOW QUALITY PROTEIN: mitogen-activated protein kinase 1 [K04371; EC 2.7.11.24]
* RPS6KA2 (102058334): ribosomal protein S6 kinase alpha-2 isoform X1 [K04373; EC 2.7.11.1]
* RPS6KA6 (102059866): ribosomal protein S6 kinase alpha-6 isoform X1 [K04373; EC 2.7.11.1]
* RPS6KA1 (102050206): LOW QUALITY PROTEIN: ribosomal protein S6 kinase alpha-1 [K04373; EC 2.7.11.1]
* RPS6KA3 (102048502): ribosomal protein S6 kinase alpha-3 isoform X1 [K04373; EC 2.7.11.1]
* YWHAQ (102052519): 14-3-3 protein theta [K16197]
* YWHAB (102051367): 14-3-3 protein beta/alpha isoform X1 [K16197]
* YWHAZ (102058855): 14-3-3 protein zeta/delta [K16197]
* YWHAE (102053007): 14-3-3 protein epsilon [K06630]
* YWHAG (102057409): 14-3-3 protein gamma [K16198]
* YWHAH (102053660): 14-3-3 protein eta [K16198]
* SPDYC (102058738): speedy protein C [K08694]
* SPDYA (102052378): speedy protein A [K08694]
* CDK1 (102058935): cyclin-dependent kinase 1 [K02087; EC 2.7.11.22, 2.7.11.23]
* MAPK14 (102059377): mitogen-activated protein kinase 14 isoform X1 [K04441; EC 2.7.11.24]
* MAPK13 (102054359): mitogen-activated protein kinase 13 isoform X1 [K04441; EC 2.7.11.24]
* MAPK12 (102051874): mitogen-activated protein kinase 12 isoform X1 [K04441; EC 2.7.11.24]
* MAPK11 (102052038): mitogen-activated protein kinase 11 [K04441; EC 2.7.11.24]
* PPP1CB (102058478): serine/threonine-protein phosphatase PP1-beta catalytic subunit [K06269; EC 3.1.3.16]
* PPP1CC (102054093): serine/threonine-protein phosphatase PP1-gamma catalytic subunit [K06269; EC 3.1.3.16]
* PPP1CA (102053170): serine/threonine-protein phosphatase PP1-alpha catalytic subunit [K06269; EC 3.1.3.16]
* SLK (102050397): STE20-like serine/threonine-protein kinase isoform X1 [K08836; EC 2.7.11.1]
* 102059624: serine/threonine-protein kinase 10-like [K08836; EC 2.7.11.1]
* PLK1 (102046673): serine/threonine-protein kinase PLK1 [K06631; EC 2.7.11.21]
* CCNB2 (102054317): G2/mitotic-specific cyclin-B2 [K21770]
* RBX1 (102049129): E3 ubiquitin-protein ligase RBX1 [K03868; EC 2.3.2.32]
* CUL1 (102056187): cullin-1 [K03347]
* SKP1 (102046372): S-phase kinase-associated protein 1 [K03094]
* BTRC (102054729): F-box/WD repeat-containing protein 1A isoform X1 [K03362]
* FBXW11 (102057588): F-box/WD repeat-containing protein 11 [K03362]
* FBXO5 (102045723): F-box only protein 5 [K10292]
* ANAPC1 (102058801): LOW QUALITY PROTEIN: anaphase-promoting complex subunit 1 [K03348]
* ANAPC2 (102059245): anaphase-promoting complex subunit 2 [K03349]
* CDC27 (102047112): cell division cycle protein 27 homolog isoform X2 [K03350]
* ANAPC4 (102056193): anaphase-promoting complex subunit 4 isoform X1 [K03351]
* ANAPC5 (102050436): anaphase-promoting complex subunit 5 [K03352]
* CDC16 (102051139): cell division cycle protein 16 homolog isoform X1 [K03353]
* ANAPC7 (102049913): anaphase-promoting complex subunit 7 [K03354]
* CDC23 (102046316): cell division cycle protein 23 homolog [K03355]
* ANAPC10 (102060033): anaphase-promoting complex subunit 10 [K03357]
* ANAPC13 (102050582): anaphase-promoting complex subunit 13 [K12456]
* ANAPC15 (102057326): anaphase-promoting complex subunit 15 isoform X1 [K25228]
* ANAPC16 (102053271): anaphase-promoting complex subunit 16 [K25229]
* CDC20 (102054040): cell division cycle protein 20 homolog [K03363]
* FBXO43 (102059715): F-box only protein 43 isoform X1 [K10318]
* PTTG1 (102047993): securin isoform X1 [K06635]
* ESPL1 (102059227): separin [K02365; EC 3.4.22.49]
* SMC1B (102050629): structural maintenance of chromosomes protein 1B isoform X1 [K06636]
* SMC3 (102048613): structural maintenance of chromosomes protein 3 [K06669]
* CCNB1 (102046409): LOW QUALITY PROTEIN: G2/mitotic-specific cyclin-B1 [K05868]
* BUB1 (102052065): mitotic checkpoint serine/threonine-protein kinase BUB1 [K02178; EC 2.7.11.1]
* MAD2L1 (102057276): mitotic spindle assembly checkpoint protein MAD2A [K02537]
* MAD2L2 (102052591): mitotic spindle assembly checkpoint protein MAD2B [K13728]
* MAD1L1 (102057977): mitotic spindle assembly checkpoint protein MAD1 isoform X1 [K06679]
* CCNE1 (102059423): G1/S-specific cyclin-E1 [K06626]
* CCNE2 (102047310): G1/S-specific cyclin-E2 isoform X2 [K06626]
* SGO1 (102057582): shugoshin 1 [K11580]
* PPP2R5E (102057631): serine/threonine-protein phosphatase 2A 56 kDa regulatory subunit epsilon isoform isoform X3 [K11584]
* PPP2R5C (102055426): serine/threonine-protein phosphatase 2A 56 kDa regulatory subunit gamma isoform isoform X1 [K11584]
* PPP2R5A (102053998): serine/threonine-protein phosphatase 2A 56 kDa regulatory subunit alpha isoform [K11584]
* PPP2R5D (102059701): serine/threonine-protein phosphatase 2A 56 kDa regulatory subunit delta isoform [K11584]
* PPP2R1A (102056197): serine/threonine-protein phosphatase 2A 65 kDa regulatory subunit A alpha isoform [K03456]
* PPP2CB (102052989): serine/threonine-protein phosphatase 2A catalytic subunit beta isoform [K04382; EC 3.1.3.16]
* PPP2CA (102058381): serine/threonine-protein phosphatase 2A catalytic subunit alpha isoform [K04382; EC 3.1.3.16]
* PLCZ1 (102059240): 1-phosphatidylinositol 4,5-bisphosphate phosphodiesterase zeta-1 [K05861; EC 3.1.4.11]
* ITPR1 (102050701): inositol 1,4,5-trisphosphate receptor type 1 [K04958]
* ITPR2 (102052635): inositol 1,4,5-trisphosphate receptor type 2 isoform X1 [K04959]
* ITPR3 (102057380): inositol 1,4,5-trisphosphate receptor type 3 [K04960]
* CALM1 (102049588): calmodulin-1 [K02183]
* CALM2 (102058651): calmodulin-2 [K02183]
* 102058709: calmodulin, striated muscle [K02183]
* CALML4 (102055619): calmodulin-like protein 4 isoform X1 [K02183]
* PPP3CC (102052148): serine/threonine-protein phosphatase 2B catalytic subunit gamma isoform [K04348; EC 3.1.3.16]
* PPP3CB (102048177): serine/threonine-protein phosphatase 2B catalytic subunit beta isoform isoform X4 [K04348; EC 3.1.3.16]
* PPP3CA (102053077): serine/threonine-protein phosphatase 2B catalytic subunit alpha isoform isoform X1 [K04348; EC 3.1.3.16]
* PPP3R1 (102050745): calcineurin subunit B type 1 isoform X2 [K06268]
* CAMK2A (102052104): calcium/calmodulin-dependent protein kinase type II subunit alpha isoform X1 [K04515; EC 2.7.11.17]
* CAMK2G (102057655): calcium/calmodulin-dependent protein kinase type II subunit gamma [K04515; EC 2.7.11.17]
* CAMK2D (102051471): calcium/calmodulin-dependent protein kinase type II subunit delta isoform X1 [K04515; EC 2.7.11.17]

This pathway is Oocyte meiosis - Falco cherrug (Saker falcon).
KEGG pathway fch04114
Class: Cellular Processes > Cell growth and death
